Pentose and glucuronate interconversions in Lactobacillus amylovorus GRL1118
Subsystem of AGORA2 Lactobacillus amylovorus GRL1118, a genome-scale metabolic model of Lactobacillus amylovorus GRL1118, version 2.01. It holds 11 reactions and 12 genes.
Reactions are grouped by the subsystem they have in other AGORA2 strains.

reaction | equation | compartment | EC | gene rule | PMID
D-Arabinonate hydro-lyase | D-Arabinonate <-> 2-Dehydro-3-deoxy-D-xylonate + H2O | cytoplasm | - | LAB52_RS02910 or LAB52_RS03350 | -
L-arabinitol:NADP oxidoreductase | L-arabinitol + NADP+ <-> L-arabinose + H+ + NADPH | cytoplasm | 1.1.1.21 | LAB52_RS05410 | -
L-arabinose isomerase | L-arabinose <-> L-Ribulose | cytoplasm | 5.3.1.4 | manA or manA | -
2-dehydro-3-deoxygluconokinase | 2-Dehydro-3-deoxy-D-gluconate + ATP -> 2-Dehydro-3-deoxy-D-gluconate 6-phosphate + ADP + H+ | cytoplasm | 2.7.1.178, 2.7.1.45 | thiD | -
GDP-L-galactose phosphorylase irreversible | phosphate + GDP-L-galactose -> D-galactopyranose 1-phosphate + GDP + H+ | cytoplasm | - | LAB52_RS04915 | -
D-Galactono-1,4-lactone hydroxyacylhydrolase | gamma-D-Galactonolactone + H2O <-> D-Galactonate + H+ | cytoplasm | - | pth | -
ATP:D-galacturonate 1-phosphotransferase | ATP + D-Galacturonate <-> ADP + D-Galacturonate 1-phosphate | cytoplasm | - | udk or udk | -
L-ribulose-5-phosphate 3-epimerase | L-Ribulose 5-phosphate <-> L-Xylulose 5-phosphate | cytoplasm | - | 695562.4.1344_38.peg | -
Rhamnulose-1-phosphate aldolase (xylulose-1-phosphate) | L-Xylulose 1-phosphate -> Dihydroxyacetone phosphate + glycolaldehyde | cytoplasm | 4.1.2.19 | LAB52_RS03115 | -
UDP galactose:undecaprenyl-phosphate galactose phosphotransferase | Undecaprenyl phosphate + UDP-D-galactose(2-) <-> alpha-D-Galactosyl-diphosphoundecaprenol + UMP | cytoplasm | - | LAB52_RS08530 | -
xylose isomerase | aldehydo-D-xylose <-> D-xylulose | cytoplasm | 5.3.1.5 | LAB52_RS03880 or LAB52_RS03880 | -